Protein glycosylation in Nocardia brasiliensis ATCC 700358

Class: Protein modification. Proteins placed by automatic annotation (unreviewed entries).

Other members. Genes: O3I_020605 (K0EYW2), O3I_037130 (K0EZH5)
